Glycine biosynthesis I

Organism: Papaver somniferum
Source: Plant Reactome R-PSO-1119311; GO: glycine biosynthetic process (GO:0006545)

Inferred computationally, by protein orthology, from the curated rice pathway; names of forms and residue numbers follow that pathway's proteins.

Part of: Amino acid biosynthesis

Steps:

1. Glycine hydroxymethyltransferase
Inputs: L-Ser + THF
Outputs: 5,10-methylene-THF + Gly + H2O
Takes place in: cytosol
Catalysed by: Homologues of SHMT [mitochondrial matrix], glycine hydroxymethyltransferase activity (EC 2.1.2.1)
Where:
  L-Ser = L-serine zwitterion
  THF = (6S)-5,6,7,8-tetrahydrofolate(2-)
  5,10-methylene-THF = (6R)-5,10-methylenetetrahydrofolic acid
  Gly = glycine zwitterion
  Homologues of SHMT = any of LOC113356303, LOC113283239
Follows, from another pathway: dihydrofolate reductase (in Tetrahydrofolate biosynthesis I)
Leads on, in another pathway, to: folylpolyglutamate synthetase (in Folate polyglutamylation I); Formate--tetrahydrofolate ligase (in Folate polyglutamylation I); a 5,10-methylene-tetrahydrofolate+L-glutamate+ATP->a 5,10-methylene-tetrahydrofolate+phosphate+ADP (in Folate polyglutamylation I)

Participating genes (2): LOC113283239, LOC113356303